Pathway: Thiamine metabolism - Streptomyces koelreuteriae
KEGG pathway skg00730
Organism: Streptomyces koelreuteriae (Prokaryotes > Bacteria > Actinomycetota > Streptomyces)
Derived from the reference map by orthology, which does not show that the pathway is active here.
Class: Metabolism > Metabolism of cofactors and vitamins

[Thiamine biosynthesis, prokaryotes, AIR (+ DXP/glycine) => TMP/TPP (module M00895, partly present)]
1. Sulfur-carrier protein => Adenylyl-[sulfur-carrier protein]. Sulfur-carrier protein + ATP <=> Adenylyl-[sulfur-carrier protein] + Diphosphate (R07459, EC 2.7.7.73). Catalysed by sulfur carrier protein ThiS adenylyltransferase: KJK29_18625.
2. Adenylyl-[sulfur-carrier protein] => Thiocarboxy-[sulfur-carrier protein]. Reaction R07461. No gene is listed for this step.
3. New starting compound: Glycine => Iminoglycine. Glycine + Oxygen <=> Iminoglycine + Hydrogen peroxide (R07463, EC 1.4.3.19). Catalysed by glycine oxidase: thiO (KJK29_28365).
4. 1-Deoxy-D-xylulose 5-phosphate + Iminoglycine + Thiocarboxy-[sulfur-carrier protein] => 2-[(2R,5Z)-2-Carboxy-4-methylthiazol-5(2H)-ylidene]ethyl phosphate. 1-Deoxy-D-xylulose 5-phosphate + Iminoglycine + Thiocarboxy-[sulfur-carrier protein] <=> 2-[(2R,5Z)-2-Carboxy-4-methylthiazol-5(2H)-ylidene]ethyl phosphate + Sulfur-carrier protein + 2 H2O (R10247, EC 2.8.1.10). Catalysed by thiazole synthase: KJK29_28355.
5. 2-[(2R,5Z)-2-Carboxy-4-methylthiazol-5(2H)-ylidene]ethyl phosphate => 2-(2-Carboxy-4-methylthiazol-5-yl)ethyl phosphate. Reaction R09977. No gene is listed for this step.
6. New starting compound: Aminoimidazole ribotide => 4-Amino-2-methyl-5-(phosphooxymethyl)pyrimidine. Aminoimidazole ribotide + S-Adenosyl-L-methionine <=> 4-Amino-2-methyl-5-(phosphooxymethyl)pyrimidine + 5'-Deoxyadenosine + L-Methionine + Formate + CO (R03472, EC 4.1.99.17). Catalysed by phosphomethylpyrimidine synthase: thiC (KJK29_18965).
7. 4-Amino-2-methyl-5-(phosphooxymethyl)pyrimidine => 4-Amino-5-hydroxymethyl-2-methylpyrimidine diphosphate. ATP + 4-Amino-2-methyl-5-(phosphooxymethyl)pyrimidine <=> ADP + 4-Amino-5-hydroxymethyl-2-methylpyrimidine diphosphate (R04509, EC 2.7.4.7). Catalysed by hydroxymethylpyrimidine/phosphomethylpyrimidine kinase: thiD (KJK29_09760).
8. 4-Amino-5-hydroxymethyl-2-methylpyrimidine diphosphate + 2-(2-Carboxy-4-methylthiazol-5-yl)ethyl phosphate => Thiamin monophosphate. 4-Amino-5-hydroxymethyl-2-methylpyrimidine diphosphate + 2-(2-Carboxy-4-methylthiazol-5-yl)ethyl phosphate <=> Thiamin monophosphate + Diphosphate + CO2 (R10712, EC 2.5.1.3). Catalysed by thiamine-phosphate pyrophosphorylase: thiE (KJK29_28385).
9. Thiamin monophosphate => Thiamin diphosphate. ATP + Thiamin monophosphate <=> ADP + Thiamin diphosphate (R00617, EC 2.7.4.16). Catalysed by thiamine-monophosphate kinase: KJK29_09765.

[Thiamine salvage pathway, HMP/HET => TMP (module M00899, partly present)]
1. 5-(2-Hydroxyethyl)-4-methylthiazole => 4-Methyl-5-(2-phosphooxyethyl)thiazole. Reaction R04448. No gene is listed for this step.
2. New starting compound: 4-Amino-5-hydroxymethyl-2-methylpyrimidine => 4-Amino-2-methyl-5-(phosphooxymethyl)pyrimidine. ATP + 4-Amino-5-hydroxymethyl-2-methylpyrimidine <=> ADP + 4-Amino-2-methyl-5-(phosphooxymethyl)pyrimidine (R03471, EC 2.7.1.49). Catalysed by hydroxymethylpyrimidine/phosphomethylpyrimidine kinase: thiD.
3. 4-Amino-2-methyl-5-(phosphooxymethyl)pyrimidine => 4-Amino-5-hydroxymethyl-2-methylpyrimidine diphosphate. Reaction R04509 (thiD), as in step 7 of module M00895.
4. 4-Amino-5-hydroxymethyl-2-methylpyrimidine diphosphate + 4-Methyl-5-(2-phosphooxyethyl)thiazole => Thiamin monophosphate. 4-Amino-5-hydroxymethyl-2-methylpyrimidine diphosphate + 4-Methyl-5-(2-phosphooxyethyl)thiazole <=> Diphosphate + Thiamin monophosphate (R03223, EC 2.5.1.3). Catalysed by thiamine-phosphate pyrophosphorylase: thiE.

[Further reactions]
* Thiamin monophosphate => Thiamine. Thiamin monophosphate + H2O <=> Thiamine + Orthophosphate (R02135, EC 3.1.3.100). Catalysed by ribosome biogenesis GTPase / thiamine phosphate phosphatase: rsgA (KJK29_06465), rsgA (KJK29_11520).
* Thiamin diphosphate => Thiamin monophosphate. Thiamin diphosphate + H2O <=> Thiamin monophosphate + Orthophosphate (R00615, EC 3.6.1.-). Catalysed by ribosome biogenesis GTPase / thiamine phosphate phosphatase: rsgA.
* Thiamin diphosphate => Thiamin triphosphate. Thiamin diphosphate + ADP <=> Thiamin triphosphate + AMP (R11319, EC 2.7.4.3). Catalysed by adenylate kinase: KJK29_14095.
* D-Glyceraldehyde 3-phosphate + Pyruvate => 1-Deoxy-D-xylulose 5-phosphate. Pyruvate + D-Glyceraldehyde 3-phosphate <=> 1-Deoxy-D-xylulose 5-phosphate + CO2 (R05636, EC 2.2.1.7). Catalysed by 1-deoxy-D-xylulose-5-phosphate synthase: dxs (KJK29_04165), dxs (KJK29_07575).
* [Enzyme]-cysteine + L-Cysteine => [Enzyme]-S-sulfanylcysteine. [Enzyme]-cysteine + L-Cysteine <=> [Enzyme]-S-sulfanylcysteine + L-Alanine (R07460, EC 2.8.1.7). Catalysed by cysteine desulfurase: KJK29_10245, dndA (KJK29_16330), KJK29_28105.
